Phosphatidylserine biosynthesis in Drosophila yakuba

Class: Phospholipid metabolism. Proteins placed by automatic annotation (unreviewed entries).

Member: L-serine-phosphatidylethanolamine phosphatidyltransferase (EC 2.7.8.29). Genes: Dyak\GE22393 (Dyak_GE22393, B4PES5), Dyak\GE27441 (Dyak_GE27441, A0A0R1EDU6), Dyak\GE27658 (Dyak_GE27658, A0A0R1EDV3)
  a 1,2-diacyl-sn-glycero-3-phosphoethanolamine + L-serine = a 1,2-diacyl-sn-glycero-3-phospho-L-serine + ethanolamine [RHEA:27606]
